Lipopolysaccharide biosynthesis - Pseudaeromonas aegiceratis
KEGG pathway pagi00540
Organism: Pseudaeromonas aegiceratis (Prokaryotes > Bacteria > other Gammaproteobacteria > Pseudaeromonas)
Projected from a reference pathway through KEGG orthologs, so not all of it need apply to this organism.
Class: Metabolism > Glycan biosynthesis and metabolism

Lipopolysaccharide (LPS) is the major component of the outer membrane of Gram-negative bacteria consisting of three domains: a hydrophobic anchor called lipid A, a non-repeating core oligosaccharide (OS) and a repetitive glycan polymer called O-antigen or O-polysaccharide (O-PS). The enzymes for the biosynthesis of lipid A are well conserved among Gram-negative bacterial species. The core OS connecting lipid A with O-antigen is divided into inner and outer parts. Five core types, K-12 and R1-R4, are identified in Escherichia coli, with the common inner part composed of Kdo (ketodeoxyoctulosonic acid) and Hep (heptose) residues and the outer part made of various sugar residues. O-antigen is the most variable part used for serotyping of pathogenic Escherichia coli, where about 170 types are known. All three domains are involved in toxicity, pathogenicity, antimicrobial resistance and other activities.

KDO2-lipid A biosynthesis, Raetz pathway, LpxL-LpxM type (module M00060, complete in this genome)
Step 1: UDP-N-acetyl-alpha-D-glucosamine => UDP-3-O-(3-hydroxytetradecanoyl)-N-acetylglucosamine. (3R)-3-Hydroxytetradecanoyl-[acyl-carrier protein] + UDP-N-acetyl-alpha-D-glucosamine <=> Acyl-carrier protein + UDP-3-O-(3-hydroxytetradecanoyl)-N-acetylglucosamine (R04567, EC 2.3.1.129). Catalysed by UDP-N-acetylglucosamine acyltransferase: lpxA (ABHF91_12330).
Step 2: UDP-3-O-(3-hydroxytetradecanoyl)-N-acetylglucosamine => UDP-3-O-(3-hydroxytetradecanoyl)-D-glucosamine. UDP-3-O-(3-hydroxytetradecanoyl)-N-acetylglucosamine + H2O <=> UDP-3-O-(3-hydroxytetradecanoyl)-D-glucosamine + Acetate (R04587, EC 3.5.1.108). Catalysed by UDP-3-O-[3-hydroxymyristoyl] N-acetylglucosamine deacetylase: lpxC (ABHF91_15335).
Step 3: UDP-3-O-(3-hydroxytetradecanoyl)-D-glucosamine => UDP-2,3-bis(3-hydroxytetradecanoyl)glucosamine. UDP-3-O-(3-hydroxytetradecanoyl)-D-glucosamine + (3R)-3-Hydroxytetradecanoyl-[acyl-carrier protein] <=> UDP-2,3-bis(3-hydroxytetradecanoyl)glucosamine + Acyl-carrier protein (R04550, EC 2.3.1.191). Catalysed by UDP-3-O-[3-hydroxymyristoyl] glucosamine N-acyltransferase: lpxD (ABHF91_12340).
Step 4: UDP-2,3-bis(3-hydroxytetradecanoyl)glucosamine => Lipid X. UDP-2,3-bis(3-hydroxytetradecanoyl)glucosamine + H2O <=> UMP + Lipid X (R04549, EC 3.6.1.54). Catalysed by UDP-2,3-diacylglucosamine hydrolase: lpxH (ABHF91_07515).
Step 5: UDP-2,3-bis(3-hydroxytetradecanoyl)glucosamine + Lipid X => Lipid A disaccharide. UDP-2,3-bis(3-hydroxytetradecanoyl)glucosamine + Lipid X <=> UDP + Lipid A disaccharide (R04606, EC 2.4.1.182). Catalysed by lipid-A-disaccharide synthase: lpxB (ABHF91_12325).
Step 6: Lipid A disaccharide => 2,3,2'3'-Tetrakis(3-hydroxytetradecanoyl)-D-glucosaminyl-1,6-beta-D-glucosamine 1,4'-bisphosphate. ATP + Lipid A disaccharide <=> ADP + 2,3,2'3'-Tetrakis(3-hydroxytetradecanoyl)-D-glucosaminyl-1,6-beta-D-glucosamine 1,4'-bisphosphate (R04657, EC 2.7.1.130). Catalysed by tetraacyldisaccharide 4'-kinase: lpxK (ABHF91_06045).
Step 7: 2,3,2'3'-Tetrakis(3-hydroxytetradecanoyl)-D-glucosaminyl-1,6-beta-D-glucosamine 1,4'-bisphosphate => 3-Deoxy-D-manno-octulosonyl-lipid IV(A). 2,3,2'3'-Tetrakis(3-hydroxytetradecanoyl)-D-glucosaminyl-1,6-beta-D-glucosamine 1,4'-bisphosphate + CMP-3-deoxy-D-manno-octulosonate <=> 3-Deoxy-D-manno-octulosonyl-lipid IV(A) + CMP (R04658, EC 2.4.99.12). Catalysed by 3-deoxy-D-manno-octulosonic-acid transferase: waaA (ABHF91_00965).
Step 8: 3-Deoxy-D-manno-octulosonyl-lipid IV(A) => KDO2-lipid IVA. 3-Deoxy-D-manno-octulosonyl-lipid IV(A) + CMP-3-deoxy-D-manno-octulosonate <=> KDO2-lipid IVA + CMP (R05074, EC 2.4.99.13). Catalysed by 3-deoxy-D-manno-octulosonic-acid transferase: waaA.
Step 9: KDO2-lipid IVA => Lauroyl-KDO2-lipid IV(A). Dodecanoyl-[acyl-carrier protein] + KDO2-lipid IVA <=> Lauroyl-KDO2-lipid IV(A) + Acyl-carrier protein (R05146, EC 2.3.1.241). Catalysed by Kdo2-lipid IVA lauroyltransferase/acyltransferase: lpxL (ABHF91_15450).
Step 10: Lauroyl-KDO2-lipid IV(A) => KDO2-lipid A. Tetradecanoyl-[acp] + Lauroyl-KDO2-lipid IV(A) <=> KDO2-lipid A + Acyl-carrier protein (R05075, EC 2.3.1.243). Catalysed by lauroyl-Kdo2-lipid IVA myristoyltransferase: lpxM (ABHF91_08370).

Further reactions
3-Deoxy-D-manno-octulosonyl-lipid IV(A) => 4-O-Phospho-alpha-Kdo-(2->6)-lipid IVA. 3-Deoxy-D-manno-octulosonyl-lipid IV(A) + ATP <=> 4-O-Phospho-alpha-Kdo-(2->6)-lipid IVA + ADP (R09767, EC 2.7.1.166). Catalysed by 3-deoxy-D-manno-octulosonic acid kinase: ABHF91_00960.
(9Z)-Hexadec-9-enoyl-KDO2-lipid IV(A) => Palmitoleoyl-myristoyl-KDO2-lipid A. Tetradecanoyl-[acp] + (9Z)-Hexadec-9-enoyl-KDO2-lipid IV(A) <=> Palmitoleoyl-myristoyl-KDO2-lipid A + Acyl-carrier protein (R12197, EC 2.3.1.243). Catalysed by lauroyl-Kdo2-lipid IVA myristoyltransferase: lpxM.
Octadecanoyl-[acyl-carrier protein] + H. pylori KDO2-lipid IVA <=> Stearoyl-KDO2-lipid IVA + Acyl-carrier protein (R12193, EC 2.3.1.-). Catalysed by Kdo2-lipid IVA lauroyltransferase/acyltransferase: lpxL.
3-Deoxy-D-manno-octulosonyl-lipid IV(A) + CMP-3-deoxy-D-manno-octulosonate <=> Di[3-deoxy-D-manno-octulosonyl]-lipid IV(A) + CMP (R06285, EC 2.4.99.13). Catalysed by 3-deoxy-D-manno-octulosonic-acid transferase: waaA.

Other genes on the map
ABHF91_02615: phosphoethanolamine--lipid
ABHF91_11530

Modules complete in this genome
KDO2-lipid A biosynthesis, Raetz pathway, LpxL-LpxM type (M00060)
